Organism: Eragrostis curvula
Source: MapMan bin assignment (PLAZA 5.0)

Subunit beta (2):
EJB05_48319, EJB05_55490

Accessory subunit (5):
EJB05_29678, EJB05_32353, EJB05_36074, EJB05_52905, EJB05_53225

MapMan bin: Vesicle trafficking > post-Golgi trafficking > vesicle tethering > RAB-GTPase membrane association > RAB-GTPase geranylgeranyltransferase (RGT) complex
Identifier: 22.3.4.4.1
Parent bin: Vesicle trafficking > post-Golgi trafficking > vesicle tethering > RAB-GTPase membrane association
Child terms with annotated genes: Vesicle trafficking > post-Golgi trafficking > vesicle tethering > RAB-GTPase membrane association > RAB-GTPase geranylgeranyltransferase (RGT) complex > subunit beta (2); Vesicle trafficking > post-Golgi trafficking > vesicle tethering > RAB-GTPase membrane association > RAB-GTPase geranylgeranyltransferase (RGT) complex > accessory subunit (5)
